MapMan bin: Cytoskeleton organisation > cytoskeleton-plasma membrane-cell wall interface > microtubule - plasma membrane linkage regulator (IQD13)
Species: Trochodendron aralioides
Database: MapMan bin assignment (PLAZA 5.0)
Identifier: 20.6.2
Parent bin: Cytoskeleton organisation > cytoskeleton-plasma membrane-cell wall interface

Genes assigned to this bin (3):
- TAR633G2215
- TAR633G1731
- TAR362G0151
